Organism: Solanum tuberosum
Source: MapMan bin assignment (PLAZA 5.0)

Factor (1):
LOC102599536

Factor (1):
THF1

Factor (1):
LOC102588194

Stabilizing factor (1):
LOC102578855

Factor (2):
- LOC102590958 (protein PAM68, chloroplastic)
- LOC102602569 (uncharacterized protein PAM68-like)

Factor (1):
LOC102601146

Chaperone-like factor (2):
PGSC0003DMG401025892, PGSC0003DMG400006210

Factor (1):
- LOC102591196 (thylakoid membrane protein TERC, chloroplastic)

Factor (1):
LOC102581146

PsbA-translation activator (1):
LOC102591205

Factor (1):
- LOC102583711 (protein LOW PSII ACCUMULATION 2, chloroplastic)

PsbJ/psbN-translation activator (1):
LOC102587961

Thioredoxin (5):
LOC102589431 LOC102601133 LOC102588026 LOC102595959 LOC102587966

LHCII-stabilizing factor (3):
LOC102591394, LOC102592644, LOC102599638

Membrane fusion protein (1):
- LOC102595670 (membrane-associated protein VIPP1, chloroplastic)

Thylakoid biogenesis factor (1):
LOC102598031

Protein-folding catalyst (1):
- LOC102592506 (peptidyl-prolyl cis-trans isomerase FKBP20-2, chloroplastic)

Factor (1):
LOC102581561

Factor (1):
- LOC102582319 (sec-independent protein translocase protein TATB, chloroplastic)

Factor (1):
LOC102603196

Factor (2):
LOC102593290, PGSC0003DMG400012399

HCF244-OHP factor complex (4):
LOC102606038 LOC102585320 PGSC0003DMG400018657 LOC102598436

Regulatory protein (1):
LOC102601299

Regulatory protein (1):
LOC102586634

MapMan bin: Photosynthesis > photophosphorylation > photosystem II > assembly
Identifier: 1.1.1.3
Parent bin: Photosynthesis > photophosphorylation > photosystem II
Child terms with annotated genes: Photosynthesis > photophosphorylation > photosystem II > assembly > assembly factor (LPA1) (1); Photosynthesis > photophosphorylation > photosystem II > assembly > assembly factor (Psb29) (1); Photosynthesis > photophosphorylation > photosystem II > assembly > assembly factor (Psb32) (1); Photosynthesis > photophosphorylation > photosystem II > assembly > stabilizing factor (Psb33) (1); Photosynthesis > photophosphorylation > photosystem II > assembly > assembly factor (PAM68) (2); Photosynthesis > photophosphorylation > photosystem II > assembly > assembly factor (RBD1) (1); Photosynthesis > photophosphorylation > photosystem II > assembly > chaperone-like assembly factor (SCO2/CYO1) (2); Photosynthesis > photophosphorylation > photosystem II > assembly > assembly factor (TerC) (1); Photosynthesis > photophosphorylation > photosystem II > assembly > assembly factor (LTO1) (1); Photosynthesis > photophosphorylation > photosystem II > assembly > psbA-translation activator (HCF173) (1); Photosynthesis > photophosphorylation > photosystem II > assembly > assembly factor (LPA2) (1); Photosynthesis > photophosphorylation > photosystem II > assembly > psbJ/psbN-translation activator (LPE1) (1); Photosynthesis > photophosphorylation > photosystem II > assembly > thioredoxin (TRX-M) (5); Photosynthesis > photophosphorylation > photosystem II > assembly > LHCII-stabilizing factor  (SEP3) (3); Photosynthesis > photophosphorylation > photosystem II > assembly > membrane fusion protein (VIPP) (1); Photosynthesis > photophosphorylation > photosystem II > assembly > thylakoid biogenesis factor (CPSFL1) (1); Photosynthesis > photophosphorylation > photosystem II > assembly > protein-folding catalyst (FKBP20-2) (1); Photosynthesis > photophosphorylation > photosystem II > assembly > assembly factor (LPA3) (1); Photosynthesis > photophosphorylation > photosystem II > assembly > assembly factor (HCF106) (1); Photosynthesis > photophosphorylation > photosystem II > assembly > assembly factor (HCF136) (1); Photosynthesis > photophosphorylation > photosystem II > assembly > assembly factor (HCF243) (2); Photosynthesis > photophosphorylation > photosystem II > assembly > HCF244-OHP assembly factor complex (4); Photosynthesis > photophosphorylation > photosystem II > assembly > regulatory protein (Psb27) (1); Photosynthesis > photophosphorylation > photosystem II > assembly > regulatory protein (Psb28) (1)
